Organism: Coffea canephora
Source: MapMan bin assignment (PLAZA 5.0)

Genes assigned to this bin (7):
Cc01_g12770, Cc02_g07890, Cc02_g22000, Cc06_g02700, Cc06_g15890, Cc07_g17400, Cc10_g14700

MapMan bin: Cytoskeleton organisation > microfilament network > actin filament protein
Identifier: 20.2.1
Parent bin: Cytoskeleton organisation > microfilament network
